One subsystem of EMBL GEMs Nostoc calcicola FACHB 389, a genome-scale metabolic model of Nostoc calcicola FACHB 389: 13 reactions and 16 genes.
The model file names no subsystems; reactions are grouped by the subsystem or pathway that their identifiers have in BiGG, VMH, KEGG or MetaCyc, so a group may be only a fragment of its pathway.

reaction | equation | compartment | EC | gene rule | PMID
Allantoinase | Allantoin + H2O → Allantoate + H+ | cytosol | 3.5.2.5 | WP_073639208.1 | -
Cyanate aminohydrolase | Cyanate + 3 H+ + Bicarbonate → 2 CO2 + Ammonium | cytosol | 4.2.1.104 | WP_073642055.1 | -
L-glutamate ferredoxin oxidoreductase | 2-Oxoglutarate + L-Glutamine + 2 H+ + 2 Reduced ferredoxin → 2 L-Glutamate + 2 Oxidized ferredoxin | cytosol | 1.4.7.1 | WP_073641195.1 | -
GLYCL 2 | CO2 + 5,10-Methylenetetrahydrofolate + NADH + Ammonium → Glycine + NAD+ + 5,6,7,8-Tetrahydrofolate | cytosol | 2.1.2.10 | WP_073641431.1 | -
Carboxylic acid dissociation | CO2 + H2O ⇌ Carbonic acid | cytosol | - | WP_073642674.1 | -
Nitrogenase | 16 ATP + 16 H2O + 4 Ferredoxin (reduced form 4:2) + Nitrogen → 16 ADP + 6 H+ + H2 + 2 Ammonium + 16 Phosphate + 4 Ferredoxin (oxidized form 4:2) | cytosol | - | WP_073640027.1 and WP_073640071.1 and WP_073640073.1 and WP_073640076.1 and WP_073642352.1 and WP_073642353.1 and WP_073642370.1 | -
Nitric oxide dioxygenase | NADH + 2 Nitric oxide + 2 O2 → H+ + NAD+ + 2 Nitrate | cytosol | 1.14.12.17 | WP_073641445.1 | -
Ferredoxin-nitrate reductase | 2 H+ + Nitrate + 2 Reduced ferredoxin → H2O + Nitrite + 2 Oxidized ferredoxin | cytosol | 1.7.7.2 | WP_073643822.1 | -
Ferredoxin-Nitrite Reductase | 8 H+ + Nitrite + 6 Reduced ferredoxin → 2 H2O + Ammonium + 6 Oxidized ferredoxin | cytosol | 1.7.7.1 | WP_073643819.1 | -
Nitric oxide dioxygenase | NADPH + 2 Nitric oxide + 2 O2 → H+ + NADP+ + 2 Nitrate | cytosol | 1.14.12.17 | WP_073641445.1 | -
Nitrite Reductase (Ubiquinole-8, periplasm) | 3 Ubiquinol-8 [cytosol] + 2 H+ [periplasm] + Nitrite [periplasm] → 3 Ubiquinone-8 [cytosol] + 2 H2O [periplasm] + Ammonium [periplasm] | several | - | - | -
Nitrite Reductase (Menaquinole-8, periplasm) | 3 Menaquinol 8 [cytosol] + 2 H+ [periplasm] + Nitrite [periplasm] → 3 Menaquinone 8 [cytosol] + 2 H2O [periplasm] + Ammonium [periplasm] | several | - | - | -
Ureidoglycolate hydrolase | 2 H+ + H2O + (-)-Ureidoglycolate → CO2 + Glyoxylate + 2 Ammonium | cytosol | 3.5.3.19 | WP_073641228.1 | -

Genes: WP_073639208.1, WP_073642055.1, WP_073641195.1, WP_073641431.1, WP_073642674.1, WP_073643822.1, WP_073640027.1, WP_073640071.1, WP_073640073.1, WP_073640076.1, WP_073642352.1, WP_073642353.1, WP_073642370.1, WP_073641445.1, WP_073643819.1, WP_073641228.1

Subsystem: Nitrogen metabolism